Pathway: Oxidative phosphorylation - Corvus cornix (hooded crow)
KEGG pathway ccw00190
Organism: Corvus cornix (hooded crow) (Eukaryotes > Animals > Birds > Passeriformes)
Genes are placed on KEGG's reference pathway by orthology. The organism may not use every step.
Class: Metabolism > Energy metabolism

Reactions
- Succinate + Quinone => Fumarate + Hydroquinone. Quinone + Succinate <=> Hydroquinone + Fumarate (R02164, EC 1.3.5.1). Catalysed by succinate dehydrogenase (ubiquinone) flavoprotein subunit: SDHA (104685847); succinate dehydrogenase (ubiquinone) membrane anchor subunit: SDHD (104692077).
- Ubiquinone + NADH + H+ => Ubiquinol + NAD+. Ubiquinone + NADH + H+ + 4 H+ <=> Ubiquinol + NAD+ + 4 H+ (R11945, EC 7.1.1.2). Catalysed by NADH-ubiquinone oxidoreductase chain 1: ND1 (71712370); NADH-ubiquinone oxidoreductase chain 2: ND2 (71712374); NADH-ubiquinone oxidoreductase chain 3: ND3 (71712352); NADH-ubiquinone oxidoreductase chain 4: ND4 (71712355); NADH-ubiquinone oxidoreductase chain 4L: ND4L (71712354); NADH-ubiquinone oxidoreductase chain 5: ND5 (71712359); NADH-ubiquinone oxidoreductase chain 6: ND6 (71712363); NADH dehydrogenase (ubiquinone) Fe-S protein 1: NDUFS1 (104693806); NADH dehydrogenase (ubiquinone) Fe-S protein 3: NDUFS3 (104688119); NADH dehydrogenase (ubiquinone) Fe-S protein 7: NDUFS7 (104697065); NADH dehydrogenase (ubiquinone) Fe-S protein 8: NDUFS8 (120410143); NADH dehydrogenase (ubiquinone) flavoprotein 1: NDUFV1 (104692994); NADH dehydrogenase (ubiquinone) flavoprotein 2: NDUFV2 (104687284).
- Ubiquinone + Succinate <=> Ubiquinol + Fumarate (R13223, EC 1.3.5.1). Catalysed by succinate dehydrogenase (ubiquinone) flavoprotein subunit: SDHA.

Other genes on the map
- NDUFS4 (104686662): NADH dehydrogenase [ubiquinone] iron-sulfur protein 4, mitochondrial [K03937]
- NDUFS6 (104685840): NADH dehydrogenase [ubiquinone] iron-sulfur protein 6, mitochondrial [K03939]
- NDUFV3 (104686260): NADH dehydrogenase [ubiquinone] flavoprotein 3, mitochondrial [K03944]
- NDUFA1 (120412036): NADH dehydrogenase [ubiquinone] 1 alpha subcomplex subunit 1 [K03945]
- NDUFA2 (104693561): NADH dehydrogenase [ubiquinone] 1 alpha subcomplex subunit 2 [K03946]
- COXFA4 (104689326): cytochrome c oxidase subunit NDUFA4 [K03948]
- NDUFA5 (104686820): NADH dehydrogenase [ubiquinone] 1 alpha subcomplex subunit 5 [K03949]
- NDUFA6 (104696361): NADH dehydrogenase [ubiquinone] 1 alpha subcomplex subunit 6 [K03950]
- NDUFA7 (120411422): NADH dehydrogenase [ubiquinone] 1 alpha subcomplex subunit 7 [K03951]
- NDUFA8 (104688510): NADH dehydrogenase [ubiquinone] 1 alpha subcomplex subunit 8 [K03952]
- NDUFA9 (104696123): NADH dehydrogenase [ubiquinone] 1 alpha subcomplex subunit 9, mitochondrial [K03953]
- NDUFA10 (104694578): NADH dehydrogenase [ubiquinone] 1 alpha subcomplex subunit 10, mitochondrial [K03954]
- NDUFAB1 (109143592): acyl carrier protein, mitochondrial [K03955]
- NDUFA11 (104696934): NADH dehydrogenase [ubiquinone] 1 alpha subcomplex subunit 11 [K03956]
- NDUFA12 (104696563): NADH dehydrogenase [ubiquinone] 1 alpha subcomplex subunit 12 [K11352]
- NDUFB1 (104686090): NADH dehydrogenase [ubiquinone] 1 beta subcomplex subunit 1 [K03957]
- NDUFB3 (104693774): NADH dehydrogenase [ubiquinone] 1 beta subcomplex subunit 3 [K03959]
- NDUFB4 (104687037): NADH dehydrogenase [ubiquinone] 1 beta subcomplex subunit 4 [K03960]
- NDUFB5 (104688013): NADH dehydrogenase [ubiquinone] 1 beta subcomplex subunit 5, mitochondrial [K03961]
- NDUFB6 (104684650): NADH dehydrogenase [ubiquinone] 1 beta subcomplex subunit 6 [K03962]
- NDUFB8 (104697934): NADH dehydrogenase [ubiquinone] 1 beta subcomplex subunit 8, mitochondrial [K03964]
- NDUFB9 (104692652): LOW QUALITY PROTEIN: NADH dehydrogenase [ubiquinone] 1 beta subcomplex subunit 9 [K03965]
- NDUFB10 (104684750): NADH dehydrogenase [ubiquinone] 1 beta subcomplex subunit 10 [K03966]
- NDUFC2 (104690342): NADH dehydrogenase [ubiquinone] 1 subunit C2 [K03968]
- UQCRFS1 (104687438): cytochrome b-c1 complex subunit Rieske, mitochondrial [K00411; EC 7.1.1.8]
- CYTB (71712360): cytochrome b [K00412]
- UQCRC1 (104683469): cytochrome b-c1 complex subunit 1, mitochondrial [K00414]
- UQCRC2 (104685057): cytochrome b-c1 complex subunit 2, mitochondrial isoform X1 [K00415]
- UQCRH (104695230): cytochrome b-c1 complex subunit 6, mitochondrial [K00416]
- UQCRB (104692736): cytochrome b-c1 complex subunit 7 [K00417]
- UQCRQ (120410768): cytochrome b-c1 complex subunit 8 [K00418]
- UQCR10 (120410854): cytochrome b-c1 complex subunit 9 [K00419]
- UQCR11 (104696907): cytochrome b-c1 complex subunit 10 [K00420]
- COX10 (104695659): protoheme IX farnesyltransferase, mitochondrial [K02257; EC 2.5.1.141]
- COX3 (71712387): cytochrome c oxidase subunit III [K02262]
- COX1 (71712380): cytochrome c oxidase subunit I [K02256; EC 7.1.1.9]
- COX2 (71712383): cytochrome c oxidase subunit II [K02261]
- COX4I1 (104691910): cytochrome c oxidase subunit 4 isoform 1, mitochondrial [K02263]
- COX5A (104697440): cytochrome c oxidase subunit 5A, mitochondrial [K02264]
- COX5B (120411144): cytochrome c oxidase subunit 5B, mitochondrial [K02265]
- COX6A1 (104688539): cytochrome c oxidase subunit 6A1, mitochondrial [K02266]
- COX6C (104692723): cytochrome c oxidase subunit 6C [K02268]
- COX7A2L (104685669): cytochrome c oxidase subunit 7A-related protein, mitochondrial isoform X1 [K02270]
- COX7A2 (104692947): cytochrome c oxidase subunit 7A2, mitochondrial [K02270]
- COX7B (104691619): cytochrome c oxidase subunit 7B, mitochondrial [K02271]
- COX7C (120411556): cytochrome c oxidase subunit 7C, mitochondrial [K02272]
- COX11 (104694356): LOW QUALITY PROTEIN: cytochrome c oxidase assembly protein COX11, mitochondrial [K02258]
- COX15 (104695971): cytochrome c oxidase assembly protein COX15 homolog [K02259; EC 1.17.99.9]
- COX17 (109143192): cytochrome c oxidase copper chaperone [K02260]
- CYCS (104689098): cytochrome c [K08738]
- ATP5F1A (104695720): ATP synthase subunit alpha, mitochondrial [K02132]
- ATP5F1C (104694516): ATP synthase subunit gamma, mitochondrial [K02136]
- ATP5F1D (104697016): ATP synthase subunit delta, mitochondrial [K02134]
- ATP5F1E (104687809): ATP synthase subunit epsilon, mitochondrial [K02135]
- ATP5PO (104698086): ATP synthase subunit O, mitochondrial [K02137]
- ATP6 (71712386): ATP synthase F0 subunit 6 [K02126]
- ATP5PB (104692495): ATP synthase F(0) complex subunit B1, mitochondrial [K02127]
- ATP5MC1 (109143373): ATP synthase F(0) complex subunit C1, mitochondrial [K02128]
- ATP5MC3 (104694164): ATP synthase F(0) complex subunit C3, mitochondrial [K02128]
- ATP5PD (104694374): ATP synthase subunit d, mitochondrial [K02138]
- ATP5MF (104684791): ATP synthase subunit f, mitochondrial [K02130]
- ATP5MG (104692049): ATP synthase subunit g, mitochondrial [K02140]
- ATP5PF (104686952): ATP synthase-coupling factor 6, mitochondrial [K02131]
- ATP8 (71712385): ATP synthase F0 subunit 8 [K02125]
- ATP6V1A (104687098): V-type proton ATPase catalytic subunit A [K02145; EC 7.1.2.2]
- ATP6V1B2 (104694843): LOW QUALITY PROTEIN: V-type proton ATPase subunit B, brain isoform [K02147]
- ATP6V1C2 (104685440): V-type proton ATPase subunit C 2 isoform X1 [K02148]
- ATP6V1C1 (104692705): V-type proton ATPase subunit C 1 [K02148]
- ATP6V1D (104683864): V-type proton ATPase subunit D [K02149]
- ATP6V1E1 (104692248): V-type proton ATPase subunit E 1 [K02150]
- ATP6V1F (120411927): V-type proton ATPase subunit F [K02151]
- ATP6V1G1 (104688445): V-type proton ATPase subunit G 1 [K02152]
- ATP6V1G3 (104695413): V-type proton ATPase subunit G 3 [K02152]
- ATP6V1H (104690391): V-type proton ATPase subunit H [K02144]
- ATP6V0A2 (104688729): V-type proton ATPase 116 kDa subunit a2 [K02154]
- ATP6V0A4 (104696215): V-type proton ATPase 116 kDa subunit a [K02154]
- TCIRG1 (104693012): V-type proton ATPase 116 kDa subunit a3 [K02154]
- ATP6V0A1 (104697763): V-type proton ATPase 116 kDa subunit a1 isoform X1 [K02154]
- ATP6V0C (104684642): V-type proton ATPase 16 kDa proteolipid subunit [K02155]
- ATP6V0B (104695263): V-type proton ATPase 21 kDa proteolipid subunit [K03661]
- ATP6V0D1 (104691774): V-type proton ATPase subunit d 1 [K02146]
- ATP6V0D2 (104692772): V-type proton ATPase subunit d 2 [K02146]
- ATP6V0E1 (104689503): V-type proton ATPase subunit e 1 [K02153]
- ATP6V0E2 (104697907): V-type proton ATPase subunit e 2 [K02153]
- 104686818: V-type proton ATPase subunit S1 [K03662]
- ATP4B (104686103): potassium-transporting ATPase subunit beta [K01543; EC 7.2.2.19]
- ATP12A (104692117): potassium-transporting ATPase alpha chain 2 [K01544; EC 7.2.2.19]
- PPA1 (104695085): inorganic pyrophosphatase [K01507; EC 3.6.1.1]
- PPA2 (104697109): LOW QUALITY PROTEIN: inorganic pyrophosphatase 2, mitochondrial [K01507; EC 3.6.1.1]
- LHPP (104694948): phospholysine phosphohistidine inorganic pyrophosphate phosphatase [K11725; EC 3.6.1.1, 3.1.3.-]

Modules complete in this genome
- NADH:ubiquinone oxidoreductase, mitochondria (M00142)
- V-type ATPase, eukaryotes (M00160)
